A KEGG organism pathway
Organism: Burkholderia semiarida (Prokaryotes > Bacteria > Betaproteobacteria > Burkholderia)
Genes are placed on KEGG's reference pathway by orthology. The organism may not use every step.
Only part of this genome's gene assignments is listed here.

Reactions:
- D-Glucose 1-phosphate => dTDP-glucose. dTTP + D-Glucose 1-phosphate <=> Diphosphate + dTDP-glucose (R02328, EC 2.7.7.24). Catalysed by glucose-1-phosphate thymidylyltransferase: rfbA (R0290_04165).
- dTDP-glucose => dTDP-4-oxo-6-deoxy-D-glucose. dTDP-glucose <=> dTDP-4-oxo-6-deoxy-D-glucose + H2O (R06513, EC 4.2.1.46). Catalysed by dTDP-glucose 4,6-dehydratase: rfbB (R0290_04160).

This pathway is Acarbose and validamycin biosynthesis - Burkholderia semiarida.
KEGG pathway bser00525
Class: Metabolism > Biosynthesis of other secondary metabolites
